Chromatin organisation > histone chaperone activities > CAF1 histone chaperone complex > component CAF1a/FAS1
Ceratophyllum demersum, MapMan bin assignment (PLAZA 5.0)

Identifier: 12.2.1.1
Parent bin: Chromatin organisation > histone chaperone activities > CAF1 histone chaperone complex

Genes assigned to this bin (2):
- CDE02G2532
- CDE04G3007
